A KEGG organism pathway
Organism: Thermothielavioides terrestris (Eukaryotes > Fungi > Ascomycetes > Sordariomycetes)
The steps and any description are KEGG's general ones. This genome's genes are matched to them by orthology.

[Reaction sequence 1]
Step 1: L-Aspartate => 4-Phospho-L-aspartate. ATP + L-Aspartate <=> ADP + 4-Phospho-L-aspartate (R00480, EC 2.7.2.4). Catalysed by aspartate kinase: THITE_2108279.
Step 2: 4-Phospho-L-aspartate => L-Aspartate 4-semialdehyde. L-Aspartate 4-semialdehyde + Orthophosphate + NADP+ <=> 4-Phospho-L-aspartate + NADPH + H+ (R02291, EC 1.2.1.11). Catalysed by aspartate-semialdehyde dehydrogenase: THITE_2112880.
Step 3: L-Aspartate 4-semialdehyde <=> L-Homoserine. L-Homoserine + NAD+ <=> L-Aspartate 4-semialdehyde + NADH + H+ (R01773, EC 1.1.1.3). Catalysed by homoserine dehydrogenase: THITE_2109840. Alternatively: L-Homoserine + NADP+ <=> L-Aspartate 4-semialdehyde + NADPH + H+ (R01775, EC 1.1.1.3). Catalysed by homoserine dehydrogenase: THITE_2109840.
Step 4: L-Homoserine => O-Phospho-L-homoserine. ATP + L-Homoserine <=> ADP + O-Phospho-L-homoserine (R01771, EC 2.7.1.39). Catalysed by homoserine kinase: THITE_2108841.
Step 5: O-Phospho-L-homoserine => L-Threonine. O-Phospho-L-homoserine + H2O <=> L-Threonine + Orthophosphate (R01466, EC 4.2.3.1). Catalysed by threonine synthase: THITE_2058212.

[Reaction sequence 2]
Step 1: Glycine + Lipoylprotein <=> [Protein]-S8-aminomethyldihydrolipoyllysine + CO2 (R03425, EC 1.4.4.2). Catalysed by glycine cleavage system P protein (glycine dehydrogenase): THITE_2111253.
Step 2: [Protein]-S8-aminomethyldihydrolipoyllysine + Tetrahydrofolate <=> Dihydrolipoylprotein + 5,10-Methylenetetrahydrofolate + Ammonia (R04125, EC 2.1.2.10). Catalysed by glycine cleavage system T protein (aminomethyltransferase): THITE_2113061.
Step 3: Dihydrolipoylprotein => Lipoylprotein. Dihydrolipoylprotein + NAD+ <=> Lipoylprotein + NADH + H+ (R03815, EC 1.8.1.4). Catalysed by dihydrolipoyl dehydrogenase: THITE_2116698.
Step 4: From the substrate of step 2: Glycine + Tetrahydrofolate => Ammonia + 5,10-Methylenetetrahydrofolate. Glycine + Tetrahydrofolate + NAD+ <=> 5,10-Methylenetetrahydrofolate + Ammonia + CO2 + NADH + H+ (R01221, EC 1.4.1.27). Catalysed by glycine cleavage system P protein (glycine dehydrogenase): THITE_2111253; dihydrolipoyl dehydrogenase: THITE_2116698; glycine cleavage system T protein (aminomethyltransferase): THITE_2113061; glycine cleavage system H protein: THITE_2107732.

[Reaction sequence 3]
Step 1: L-Serine + L-Homocysteine => L-Cystathionine. L-Serine + L-Homocysteine <=> L-Cystathionine + H2O (R01290, EC 4.2.1.22). Catalysed by cystathionine beta-synthase: THITE_2119065.
Step 2: L-Cystathionine <=> L-Cysteine. L-Cystathionine + H2O <=> L-Cysteine + Ammonia + 2-Oxobutanoate (R01001, EC 4.4.1.1). Catalysed by cystathionine gamma-lyase: THITE_2113698.

[Reaction sequence 4 (genes listed for only part of it)]
Step 1: Betaine => N,N-Dimethylglycine. Reaction R13016. No gene is listed for this step.
Step 2: N,N-Dimethylglycine => Sarcosine. Reaction R01564 or R01565 or R13028. No gene is listed for this step.
Step 3: Sarcosine => Glycine. Sarcosine + H2O + Oxygen <=> Glycine + Formaldehyde + Hydrogen peroxide (R00610, EC 1.5.3.1). Catalysed by sarcosine oxidase / L-pipecolate oxidase: THITE_2110260.
Step 4: Glycine <=> L-Serine. 5,10-Methylenetetrahydrofolate + Glycine + H2O <=> Tetrahydrofolate + L-Serine (R00945, EC 2.1.2.1). Catalysed by glycine hydroxymethyltransferase: THITE_2111027, THITE_2117287.
Step 5: L-Serine => Pyruvate. L-Serine <=> Pyruvate + Ammonia (R00220, EC 4.3.1.17, 4.3.1.19). Catalysed by threonine dehydratase: THITE_2116840; L-serine/L-threonine ammonia-lyase: THITE_2074335.

[Reaction sequence 5 (genes listed for only part of it)]
Step 1: 3-Phospho-D-glycerate <=> 3-Phosphonooxypyruvate. 3-Phospho-D-glycerate + NAD+ <=> 3-Phosphonooxypyruvate + NADH + H+ (R01513, EC 1.1.1.95). Catalysed by D-3-phosphoglycerate dehydrogenase / 2-oxoglutarate reductase: THITE_2093818.
Step 2: 3-Phosphonooxypyruvate <=> O-Phospho-L-serine. Reaction R04173. No gene is listed for this step.
Step 3: O-Phospho-L-serine => L-Serine. O-Phospho-L-serine + H2O <=> L-Serine + Orthophosphate (R00582, EC 3.1.3.3). Catalysed by phosphoserine phosphatase: THITE_2111616.

[Further reactions]
  L-Threonine <=> Glycine. L-Threonine <=> Glycine + Acetaldehyde (R00751, EC 4.1.2.48). Catalysed by threonine aldolase: THITE_2120844.
  Glycine => Glyoxylate. Glycine + H2O + Oxygen <=> Glyoxylate + Ammonia + Hydrogen peroxide (R00366, EC 1.4.3.3). Catalysed by D-amino-acid oxidase: THITE_2113588, THITE_2114333.
  Aminoacetone => Methylglyoxal. Aminoacetone + H2O + Oxygen <=> Methylglyoxal + Ammonia + Hydrogen peroxide (R02529, EC 1.4.3.21). Catalysed by primary-amine oxidase: THITE_2110511, THITE_2117123.
  Glycine <=> Glyoxylate. Glycine + 2-Oxoglutarate <=> Glyoxylate + L-Glutamate (R00372, EC 2.6.1.44). Catalysed by alanine-glyoxylate transaminase / serine-glyoxylate transaminase / serine-pyruvate transaminase: THITE_2123604.
  Glycine => 5-Aminolevulinate. Succinyl-CoA + Glycine <=> 5-Aminolevulinate + CoA + CO2 (R00830, EC 2.3.1.37). Catalysed by 5-aminolevulinate synthase: THITE_2119559.
  Glycine <=> L-Allothreonine. L-Allothreonine <=> Glycine + Acetaldehyde (R06171, EC 4.1.2.48). Catalysed by threonine aldolase: THITE_2120844.
  L-Allothreonine => L-2-Amino-3-oxobutanoic acid. L-Allothreonine + NADP+ <=> L-2-Amino-3-oxobutanoic acid + NADPH + H+ (R10851, EC 1.1.1.381). Catalysed by 3-hydroxy acid dehydrogenase / malonic semialdehyde reductase: THITE_2115143.
  L-Threonine => 2-Oxobutanoate. L-Threonine <=> 2-Oxobutanoate + Ammonia (R00996, EC 4.3.1.19). Catalysed by threonine dehydratase: THITE_2116840; L-serine/L-threonine ammonia-lyase: THITE_2074335.
  L-Serine <=> Hydroxypyruvate. L-Serine + Pyruvate <=> Hydroxypyruvate + L-Alanine (R00585, EC 2.6.1.51). Catalysed by alanine-glyoxylate transaminase / serine-glyoxylate transaminase / serine-pyruvate transaminase: THITE_2123604.
  L-Serine <=> Glycine. L-Serine + Glyoxylate <=> Hydroxypyruvate + Glycine (R00588, EC 2.6.1.45). Catalysed by alanine-glyoxylate transaminase / serine-glyoxylate transaminase / serine-pyruvate transaminase: THITE_2123604.
  D-Serine <=> Pyruvate. D-Serine <=> Pyruvate + Ammonia (R00221, EC 4.3.1.18). Catalysed by D-serine ammonia-lyase: THITE_2056590.
  L-Serine => L-Cysteine. L-Serine + Hydrogen sulfide <=> L-Cysteine + H2O (R00891, EC 4.2.1.22). Catalysed by cystathionine beta-synthase: THITE_2119065.
  L-Serine => Phosphatidylserine. CDP-diacylglycerol + L-Serine <=> CMP + Phosphatidylserine (R01800, EC 2.7.8.8). Catalysed by CDP-diacylglycerol---serine O-phosphatidyltransferase: THITE_2116651.
  L-Serine => L-Tryptophan. L-Serine + Indoleglycerol phosphate <=> L-Tryptophan + D-Glyceraldehyde 3-phosphate + H2O (R02722, EC 4.2.1.20). Catalysed by tryptophan synthase: THITE_2124795.
  D-Glycerate => 3-Phospho-D-glycerate. ATP + D-Glycerate <=> ADP + 3-Phospho-D-glycerate (R01514, EC 2.7.1.31). Catalysed by D-glycerate 3-kinase: THITE_2122738.
  2-Phospho-D-glycerate <=> 3-Phospho-D-glycerate (R01518, EC 5.4.2.12). Catalysed by 2,3-bisphosphoglycerate-independent phosphoglycerate mutase: THITE_2117229.

[Compounds on the reference map, across all species]
CO2; Ammonia; Pyruvate; Glycine; Glyoxylate; L-Aspartate; L-Serine; L-Tryptophan; L-Cysteine; Tetrahydrofolate; 2-Oxobutanoate; Choline; 5,10-Methylenetetrahydrofolate; Hydroxypyruvate; L-Threonine; 3-Phospho-D-glycerate; Sarcosine; D-Glycerate; L-Homoserine; Creatine; 5-Aminolevulinate; L-Aspartate 4-semialdehyde; Methylglyoxal; Betaine aldehyde; Guanidinoacetate; 2-Phospho-D-glycerate; Betaine; D-Serine; 1,3-Diaminopropane; O-Phospho-L-serine; N,N-Dimethylglycine; O-Phospho-L-homoserine; [Protein]-S8-aminomethyldihydrolipoyllysine; Aminoacetone; Lipoylprotein; L-Cystathionine; Phosphatidylserine; Dihydrolipoylprotein; 4-Phospho-L-aspartate; (R)-1-Aminopropan-2-ol; 3-Phosphonooxypyruvate; L-2,4-Diaminobutanoate; L-2-Amino-3-oxobutanoic acid; L-Allothreonine; Ectoine; N(gamma)-Acetyldiaminobutyrate; 5-Hydroxyectoine; N(alpha)-Acetyl-L-2,4-diaminobutyrate

This pathway is Glycine, serine and threonine metabolism - Thermothielavioides terrestris.
KEGG pathway ttt00260
Class: Metabolism > Amino acid metabolism

Serine is derived from 3-phospho-D-glycerate, an intermediate of glycolysis, and glycine is derived from serine. Threonine is an essential amino acid, which animals cannot synthesize. In bacteria and plants, threonine is derived from aspartate.

[Modules complete in this genome]
  Cysteine biosynthesis, homocysteine + serine => cysteine (M00338)
  Threonine biosynthesis, aspartate => homoserine => threonine (M00018)
  Glycine cleavage system (M00621)

[Related pathways]
  Glycolysis / Gluconeogenesis; Citrate cycle (TCA cycle); Purine metabolism; Alanine, aspartate and glutamate metabolism; Cysteine and methionine metabolism; Valine, leucine and isoleucine biosynthesis; Lysine biosynthesis; Arginine and proline metabolism; Cyanoamino acid metabolism; D-Amino acid metabolism; Glycerophospholipid metabolism; Sphingolipid metabolism; Pyruvate metabolism; Glyoxylate and dicarboxylate metabolism; Propanoate metabolism; Methane metabolism; Porphyrin metabolism; Sulfur metabolism
